Gluconeogenesis in Eimeria maxima

Class: Carbohydrate biosynthesis. Proteins placed by automatic annotation (unreviewed entries).

Member: triose-phosphate isomerase (EC 5.3.1.1). Genes: EMWEY_00031020 (U6MDD8), EMWEY_00036400 (U6MH12)
  D-glyceraldehyde 3-phosphate = dihydroxyacetone phosphate [RHEA:18585]
